# Galactose metabolism - Halorhodospira halophila
KEGG pathway hha00052
Organism: Halorhodospira halophila (Prokaryotes > Bacteria > other Gammaproteobacteria > Halorhodospira)
Projected from a reference pathway through KEGG orthologs, so not all of it need apply to this organism.
Class: Metabolism > Carbohydrate metabolism

[Reactions]
UDP-alpha-D-galactose <=> UDP-glucose. UDP-glucose <=> UDP-alpha-D-galactose (R00291, EC 5.1.3.2). Catalysed by UDP-glucose 4-epimerase: Hhal_0769, Hhal_1537.
D-Tagatose 6-phosphate <=> D-Tagatose 1,6-bisphosphate. D-Tagatose 6-phosphate + ATP <=> D-Tagatose 1,6-bisphosphate + ADP (R03236, EC 2.7.1.11). Catalysed by ATP-dependent phosphofructokinase / diphosphate-dependent phosphofructokinase: Hhal_2318.
alpha-D-Glucose <=> alpha-D-Glucose 6-phosphate. ATP + alpha-D-Glucose <=> ADP + alpha-D-Glucose 6-phosphate (R01786, EC 2.7.1.2). Catalysed by glucokinase: Hhal_1119.
D-Glucose 1-phosphate <=> UDP-glucose. UTP + D-Glucose 1-phosphate <=> Diphosphate + UDP-glucose (R00289, EC 2.7.7.9). Catalysed by UTP--glucose-1-phosphate uridylyltransferase: Hhal_2195.
D-Glucose 1-phosphate <=> alpha-D-Glucose 6-phosphate (R00959, EC 5.4.2.2). Catalysed by phosphomannomutase / phosphoglucomutase: Hhal_2297.
